A KEGG organism pathway
Organism: Nitrospira moscoviensis (Prokaryotes > Bacteria > Nitrospirota > Nitrospira)
Derived from the reference map by orthology, which does not show that the pathway is active here.

## Interactions and regulation (reference wiring, genes placed by orthology)
- Key: -> activation, -| inhibition, => induced expression, =| repressed expression, --- binding, -+- dissociation, ..> indirect effect, -/- lost interaction, ... state change.
- cheA -> cheY/NITMOv2_0172 [cheY]/NITMOv2_2569 [cheY]; cheB/NITMOv2_3903 [cheBR]; cheV (phosphorylation)
- cheB/NITMOv2_3903 [cheBR] -> NITMOv2_2129 [mcp]/NITMOv2_2135 [mcp] (demethylation, inhibition)
- NITMOv2_2129 [mcp]/NITMOv2_2135 [mcp] -> the complex of cheW/NITMOv2_1845 [cheW] + cheA
- cheY/NITMOv2_0172 [cheY]/NITMOv2_2569 [cheY] ..> the complex of fliN + fliM + fliG
- the complex of fliN + fliM + fliG ..> the complex of motA + motB
- cheR/NITMOv2_3903 [cheBR] -> NITMOv2_2129 [mcp]/NITMOv2_2135 [mcp] (methylation, inhibition)
- NITMOv2_2139 [cheZ] -| cheY/NITMOv2_0172 [cheY]/NITMOv2_2569 [cheY] (dephosphorylation)
- fliN -| cheY/NITMOv2_0172 [cheY]/NITMOv2_2569 [cheY] (dephosphorylation)

## Genes
- NITMOv2_2129: putative Methyl-accepting chemotaxis protein [K03406]
- NITMOv2_2135: putative Methyl-accepting chemotaxis protein (MCP) [K03406]
- cheA (NITMOv2_2138): Chemotaxis protein histidine kinase CheA [K03407; EC 2.7.13.3]
- NITMOv2_1845: putative Chemotaxis protein CheW [K03408]
- cheW (NITMOv2_2134): Chemotaxis signal transducer CheW [K03408]
- NITMOv2_0172: Signal transduction response regulator, receiver domain [K03413]
- cheY (NITMOv2_2140): chemotaxis regulator transmitting signal to flagellar motor component [K03413]
- NITMOv2_2569: putative Response regulator, CheY-like [K03413]
- NITMOv2_2139: putative Chemotaxis regulator CheZ [K03414]
- cheB (NITMOv2_2136): Chemotaxis methylesterase CheB [K03412; EC 3.1.1.61, 3.5.1.44]
- NITMOv2_3903: MCP methyltransferase/methylesterase, CheR/CheB with PAS/PAC sensor [K13924; EC 2.1.1.80, 3.1.1.61]
- cheV (NITMOv2_2137): Chemotaxis signal transducer CheV [K03415]
- cheR (NITMOv2_2141): Chemotaxis protein methyltransferase CheR [K00575; EC 2.1.1.80]
- fliG (NITMOv2_1917): Flagellar motor switch protein FliG [K02410]
- fliM (NITMOv2_2202): Flagellar motor switch protein FliM [K02416]
- fliN (NITMOv2_2201): Flagellar motor switch protein FliN [K02417]
- motA (NITMOv2_2132): Flagellar motor protein MotA [K02556]
- motB (NITMOv2_2131): Flagellar motor protein MotB [K02557]

This pathway is Bacterial chemotaxis - Nitrospira moscoviensis.
KEGG pathway nmv02030
Class: Cellular Processes > Cell motility

Chemotaxis is the process by which cells sense chemical gradients in their environment and then move towards more favorable conditions. In chemotaxis, events at the receptors control autophosphorylation of the CheA histidine kinase, and the phosphohistidine is the substrate for the response regulator CheY, which catalyzes the transfer of the phosphoryl group to a conserved aspartate. The resulting CheY-P can interact with the switch mechanism in the motor. This interaction causes a change in behavior, such as in direction or speed of rotation of flagella.
